Phenylalanine, tyrosine and tryptophan biosynthesis - Corynebacterium dentalis WGS1543
KEGG pathway cden00400
Organism: Corynebacterium dentalis WGS1543
Derived from the reference map by orthology, which does not show that the pathway is active here.
Only part of this genome's gene assignments is listed here.
Class: Metabolism > Amino acid metabolism

Reactions:
- 2-Dehydro-3-deoxy-D-arabino-heptonate 7-phosphate => 3-Dehydroquinate. 2-Dehydro-3-deoxy-D-arabino-heptonate 7-phosphate <=> 3-Dehydroquinate + Orthophosphate (R03083, EC 4.2.3.4). Catalysed by 3-dehydroquinate synthase: aroB (ACF3NM_03025).
